Pathway: Monobactam biosynthesis - Microbacterium horticulturae
KEGG pathway mhot00261
Organism: Microbacterium horticulturae (Prokaryotes > Bacteria > Actinomycetota > Microbacterium)
Derived from the reference map by orthology, which does not show that the pathway is active here.
Only part of this genome's gene assignments is listed here.
Class: Metabolism > Biosynthesis of other secondary metabolites

Monobactams are beta-lactam antibiotics containing a monocyclic beta-lactam nucleus, which is structurally different from penicillin and cephalosporin core structures with another fused ring. This diagram shows biosynthesis of nocardicin A, a naturally occurring monobactam, via the pentapeptide formed by condensation of L-4-hydroxyphenylglycine (L-pHPG), L-arginine and L-serine. Other naturally occurring monobactams are also shown but the biosynthetic pathway is not yet fully characterized. Sulfazecin and other 3-aminomonobactamic acid derivatives are derived from serine or threonine, and tabtoxinine-beta-lactam is a phytotoxin. Aztreonam, a synthetic monobactam originally isolated as SQ 26,180 from Chromobacterium violaceum, is the first clinically used monobactam.

## Reactions
* Sulfate => Adenylyl sulfate. ATP + Sulfate <=> Diphosphate + Adenylyl sulfate (R00529, EC 2.7.7.4). Catalysed by sulfate adenylyltransferase subunit 1: cysN (PU630_11745); sulfate adenylyltransferase subunit 2: cysD (PU630_11740).
* (2S,4S)-4-Hydroxy-2,3,4,5-tetrahydrodipicolinate => 2,3,4,5-Tetrahydrodipicolinate. 2,3,4,5-Tetrahydrodipicolinate + NAD+ + H2O <=> (2S,4S)-4-Hydroxy-2,3,4,5-tetrahydrodipicolinate + NADH + H+ (R04198, EC 1.17.1.8). Catalysed by 4-hydroxy-tetrahydrodipicolinate reductase: dapB (PU630_10795).
* (2S,4S)-4-Hydroxy-2,3,4,5-tetrahydrodipicolinate => 2,3,4,5-Tetrahydrodipicolinate. 2,3,4,5-Tetrahydrodipicolinate + NADP+ + H2O <=> (2S,4S)-4-Hydroxy-2,3,4,5-tetrahydrodipicolinate + NADPH + H+ (R04199, EC 1.17.1.8). Catalysed by 4-hydroxy-tetrahydrodipicolinate reductase: dapB.
